# Vesicle trafficking > Golgi-ER retrograde trafficking > vesicle tethering > DSL1 tethering complex > component MIP2

Organism: Citrus clementina
Source: MapMan bin assignment (PLAZA 5.0)

Genes assigned to this bin (1):
- LOC18041443 (MAG2-interacting protein 2)

Identifier: 22.2.3.2.3
Parent bin: Vesicle trafficking > Golgi-ER retrograde trafficking > vesicle tethering > DSL1 tethering complex
